Tetrahydrofolate interconversion in Pseudodesulfovibrio aespoeensis Aspo-2

Class: One-carbon metabolism. Proteins placed by automatic annotation (unreviewed entries).

Member: glycine hydroxymethyltransferase (EC 2.1.2.1). Genes: glyA (Daes_2793, E6VXH3)
  (6R)-5,10-methylene-5,6,7,8-tetrahydrofolate + glycine + H2O = (6S)-5,6,7,8-tetrahydrofolate + L-serine [RHEA:15481]
Member: methylenetetrahydrofolate reductase (NADH) (EC 1.5.1.54); methylenetetrahydrofolate reductase [NAD(P)H] (EC 1.5.1.20). Genes: Daes_3175 (E6VR83), Daes_1312 (E6VUT5)
  (6S)-5-methyl-5,6,7,8-tetrahydrofolate + NAD(+) = (6R)-5,10-methylene-5,6,7,8-tetrahydrofolate + NADH + H(+) [RHEA:19821]
Member: methylenetetrahydrofolate dehydrogenase (NADP(+)) (EC 1.5.1.5); methenyltetrahydrofolate cyclohydrolase (EC 3.5.4.9). Genes: folD (Daes_0511, E6VXS3)
  (6R)-5,10-methylene-5,6,7,8-tetrahydrofolate + NADP(+) = (6R)-5,10-methenyltetrahydrofolate + NADPH [RHEA:22812]
  (6R)-5,10-methenyltetrahydrofolate + H2O = (6R)-10-formyltetrahydrofolate + H(+) [RHEA:23700]
